# Notch signaling pathway - Anolis carolinensis (green anole)
KEGG pathway acs04330
Organism: Anolis carolinensis (green anole) (Eukaryotes > Animals > Reptiles > Squamata)
Genes are placed on KEGG's reference pathway by orthology. The organism may not use every step.
Class: Environmental Information Processing > Signal transduction

The Notch signaling pathway is an evolutionarily conserved, intercellular signaling mechanism essential for proper embryonic development in all metazoan organisms in the Animal kingdom. The Notch proteins (Notch1-Notch4 in vertebrates) are single-pass receptors that are activated by the Delta (or Delta-like) and Jagged/Serrate families of membrane-bound ligands. They are transported to the plasma membrane as cleaved, but otherwise intact polypeptides. Interaction with ligand leads to two additional proteolytic cleavages that liberate the Notch intracellular domain (NICD) from the plasma membrane. The NICD translocates to the nucleus, where it forms a complex with the DNA binding protein CSL, displacing a histone deacetylase (HDAc)-co-repressor (CoR) complex from CSL. Components of an activation complex, such as MAML1 and histone acetyltransferases (HATs), are recruited to the NICD-CSL complex, leading to the transcriptional activation of Notch target genes.

[Interactions and regulation (reference wiring, genes placed by orthology)]
  mfng/lfng/rfng activates and inhibits notch1 group (notch1, notch3, notch4, 103281734 [NOTCH1]).
  notch1 group activates dtx3 group (dtx3, dtx3l, dtx2, dtx4, dtx1).
  notch1 group is linked to rbpjl/rbpj via Notch intracellular domain.
  rbpjl/rbpj induces expression of hes1/hes4/hes5 and hey1/hey2.
  rbpjl/rbpj binds snw1.
  dll4/dll1/dll3 activates notch1 group.
  jag1/jag2 activates and inhibits notch1 group.
  adam17 activates notch1 group.
  numb/numbl inhibits notch1 group.
  itch inhibits notch1 group by ubiquitination.
  The complex of aph1a + psen1/psen2 + psenen + ncstn activates notch1 group.
  The complex of crebbp group (crebbp, ep300, kat2b, kat2a) + maml3/maml2/maml1 activates rbpjl/rbpj.
  103282927 [DVL] inhibits notch1 group.
  spen inhibits rbpjl/rbpj.
  The complex of hdac1/hdac2 + ctbp1/ctbp2/100565422 [CTBP] inhibits rbpjl/rbpj.
  hes1/hes4 inhibits rbpjl/rbpj.
  The complex of hdac1/hdac2 + tle3 group (tle3, tle1, tle4, tle2, 100565868 [GRO]) inhibits rbpjl/rbpj.
  The complex of hdac1/hdac2 + cirsr + ncor2 inhibits rbpjl/rbpj.
  atxn1/atxn1l inhibits rbpjl/rbpj.

[Genes]
  103282927: segment polarity protein dishevelled homolog DVL-2-like [K02353]
  notch1 (100554984): Notch 1 [K02599]
  notch1 (100558119): Notch 1 [K02599]
  103281734: Notch 1 [K02599]
  ctbp1 (100557253): C-terminal binding protein 1 [K04496; EC 1.1.1.428]
  ctbp2 (100558730): C-terminal binding protein 2 [K04496; EC 1.1.1.428]
  100565422: C-terminal-binding protein 2 [K04496; EC 1.1.1.428]
  tle3 (100558179): groucho [K04497]
  tle1 (100564704): groucho [K04497]
  tle4 (100565159): groucho [K04497]
  tle2 (100565671): groucho [K04497]
  100565868: groucho [K04497]
  crebbp (100563301): CREB binding protein [K04498; EC 2.3.1.48]
  ep300 (100566746): E1A binding protein p300 [K04498; EC 2.3.1.48]
  psen1 (100553615): presenilin 1 [K04505; EC 3.4.23.-]
  psen2 (100567182): presenilin 2 [K04522; EC 3.4.23.-]
  itch (100567001): itchy E3 ubiquitin protein ligase [K05632; EC 2.3.2.26]
  mfng (100561637): MFNG O-fucosylpeptide 3-beta-N-acetylglucosaminyltransferase [K05948; EC 2.4.1.222]
  lfng (100565009): LFNG O-fucosylpeptide 3-beta-N-acetylglucosaminyltransferase [K05948; EC 2.4.1.222]
  rfng (100567901): RFNG O-fucosylpeptide 3-beta-N-acetylglucosaminyltransferase [K05948; EC 2.4.1.222]
  dll4 (100555876): delta [K06051]
  dll1 (100562797): delta [K06051]
  dll3 (100567881): delta [K06051]
  jag1 (100566281): jagged-1 [K06052]
  rbpjl (100560381): recombination signal binding protein for immunoglobulin kappa J region like [K06053]
  rbpj (100565653): recombination signal binding protein for immunoglobulin kappa J region [K06053]
  hes1 (100558110): transcription factor HES-1 [K06054]
  hes4 (100558625): hes family bHLH transcription factor 4 [K06054]
  hes5 (100562263): hes family bHLH transcription factor 5 [K06055]
  numb (100553815): NUMB, endocytic adaptor protein [K06057]
  numbl (100566373): NUMB like, endocytic adaptor protein [K06057]
  dtx3 (100554238): deltex [K06058; EC 2.3.2.27]
  dtx3l (100555386): deltex [K06058; EC 2.3.2.27]
  dtx2 (100562257): deltex [K06058; EC 2.3.2.27]
  dtx4 (100565808): deltex [K06058; EC 2.3.2.27]
  dtx1 (103280270): deltex [K06058; EC 2.3.2.27]
  adam17 (100563907): ADAM metallopeptidase domain 17 [K06059; EC 3.4.24.86]
  maml3 (100551739): mastermind [K06061]
  maml2 (100556381): mastermind [K06061]
  maml1 (100557151): mastermind [K06061]
  kat2b (100555803): histone acetyltransferase [K06062; EC 2.3.1.48]
  kat2a (100556199): histone acetyltransferase [K06062; EC 2.3.1.48]
  snw1 (100554269): SNW domain containing 1 [K06063]
  ncor2 (100557700): nuclear receptor co-repressor 2 [K06065]
  cirsr (100558104): CBF1 interacting corepressor [K06066]
  hdac1 (100554517): histone deacetylase 1 [K06067; EC 3.5.1.98]
  hdac2 (100566341): histone deacetylase 2 [K06067; EC 3.5.1.98]
  psenen (100560078): presenilin enhancer 2 [K06170]
  ncstn (100554460): nicastrin [K06171]
  aph1a (100564353): gamma-secretase subunit APH-1 [K06172]
  hey1 (100555852): hes related family bHLH transcription factor with YRPW motif 1 [K09091]
  hey2 (100562001): hes related family bHLH transcription factor with YRPW motif 2 [K09091]
  notch3 (100567900): Notch 3 [K20995]
  notch4 (103278129): Notch 4 [K20996]
  jag2 (100552963): jagged-2 [K21635]
  atxn1 (100554226): ataxin-1 [K23616]
  atxn1l (103280701): ataxin-1 [K23616]
  spen (100557393): Msx2-interacting protein [K25100]
